Cell cycle organisation > mitosis and meiosis > meiotic recombination > meiotic crossover > RTR Holliday junction dissolution complex > non-catalytic component RMI1
Tarenaya hassleriana, MapMan bin assignment (PLAZA 5.0)

Identifier: 13.3.5.5.3.3
Parent bin: Cell cycle organisation > mitosis and meiosis > meiotic recombination > meiotic crossover > RTR Holliday junction dissolution complex

Genes assigned to this bin (1):
- THA.LOC104798938
